A KEGG organism pathway
Organism: Spiroplasma cantharicola (Prokaryotes > Bacteria > Mycoplasmatota > Spiroplasma)
The steps and any description are KEGG's general ones. This genome's genes are matched to them by orthology.

Reactions:
Propanoyl phosphate <=> Propanoyl-CoA. Propanoyl-CoA + Orthophosphate <=> Propanoyl phosphate + CoA (R00921, EC 2.3.1.8). Catalysed by phosphate acetyltransferase: pta (SCANT_v1c08870).
Enzyme N6-(dihydrolipoyl)lysine => Enzyme N6-(lipoyl)lysine. Enzyme N6-(dihydrolipoyl)lysine + NAD+ <=> Enzyme N6-(lipoyl)lysine + NADH + H+ (R07618, EC 1.8.1.4). Catalysed by dihydrolipoyl dehydrogenase: pdhD (SCANT_v1c09500).
Propanoate <=> Propanoyl phosphate. ATP + Propanoate <=> ADP + Propanoyl phosphate (R01353, EC 2.7.2.1). Catalysed by acetate kinase: ackA (SCANT_v1c08860).
2-Hydroxybutanoic acid <=> 2-Oxobutanoate. 2-Hydroxybutanoic acid + NAD+ <=> 2-Oxobutanoate + NADH + H+ (R01000, EC 1.1.1.27). Catalysed by L-lactate dehydrogenase: ldh (SCANT_v1c08910).

The pathway described above: Propanoate metabolism - Spiroplasma cantharicola
KEGG pathway scj00640
Class: Metabolism > Carbohydrate metabolism
